Pathway: Cyanoamino acid metabolism - Natronomonas moolapensis
KEGG pathway nmo00460
Organism: Natronomonas moolapensis (Prokaryotes > Archaea > Methanobacteriota > Natronomonas)
The steps and any description are KEGG's general ones. This genome's genes are matched to them by orthology.
Class: Metabolism > Metabolism of other amino acids

Reactions:
alpha-Aminopropiononitrile => Alanine. alpha-Aminopropiononitrile + 2 H2O <=> Alanine + Ammonia (R03542, EC 3.5.5.1). Catalysed by nitrilase: nitB (Nmlp_1441).
gamma-Amino-gamma-cyanobutanoate => Glutamate. gamma-Amino-gamma-cyanobutanoate + 2 H2O <=> Glutamate + Ammonia (R01887, EC 3.5.5.1). Catalysed by nitrilase: nitB.
L-Asparagine => L-Aspartate. L-Asparagine + H2O <=> L-Aspartate + Ammonia (R00485, EC 3.5.1.1). Catalysed by L-asparaginase: ansB (Nmlp_3085).
Glycine <=> L-Serine. 5,10-Methylenetetrahydrofolate + Glycine + H2O <=> Tetrahydrofolate + L-Serine (R00945, EC 2.1.2.1). Catalysed by glycine hydroxymethyltransferase: glyA (Nmlp_3079).
